Pathway: Cationic antimicrobial peptide (CAMP) resistance - Segatella baroniae
KEGG pathway sbao01503
Organism: Segatella baroniae (Prokaryotes > Bacteria > Bacteroidota > Segatella)
Derived from the reference map by orthology, which does not show that the pathway is active here.
Only part of this genome's gene assignments is listed here.
Class: Human Diseases > Drug resistance: antimicrobial

[Interactions and regulation (reference wiring, genes placed by orthology)]
* L6469_07470 [acrB] binds L6469_02035 [tolC].
* lpxA activates KDO2-lipid A.

[Genes]
* lpxA (L6469_01210): UDP-N-acetylglucosamine acyltransferase [K00677; EC 2.3.1.129]
* L6469_02035: TolC family protein [K12340]
* L6469_07470: efflux RND transporter permease subunit [K18138]
